# Cyanoamino acid metabolism - Thauera sp. GDN1
KEGG pathway thag00460
Organism: Thauera sp. GDN1 (Prokaryotes > Bacteria > Betaproteobacteria > Thauera)
Projected from a reference pathway through KEGG orthologs, so not all of it need apply to this organism.
Only part of this genome's gene assignments is listed here.
Class: Metabolism > Metabolism of other amino acids

[Reactions]
- Formamide => Ammonia. Formamide + H2O <=> Formate + Ammonia (R00524, EC 3.5.1.49). Catalysed by formamidase: fmdA (CKCBHOJB_03319).
- L-Asparagine => L-Aspartate. L-Asparagine + H2O <=> L-Aspartate + Ammonia (R00485, EC 3.5.1.1). Catalysed by L-asparaginase: ansA (CKCBHOJB_03128).
- 3-Cyano-L-alanine => gamma-Glutamyl-beta-cyanoalanine. 3-Cyano-L-alanine + L-Glutamate <=> gamma-Glutamyl-beta-cyanoalanine + H2O (R03970, EC 2.3.2.2). Catalysed by gamma-glutamyltranspeptidase / glutathione hydrolase: ggt (CKCBHOJB_03086).
- 3-Aminopropiononitrile => gamma-Glutamyl-beta-aminopropiononitrile. 3-Aminopropiononitrile + L-Glutamate <=> gamma-Glutamyl-beta-aminopropiononitrile + H2O (R03971, EC 2.3.2.2). Catalysed by gamma-glutamyltranspeptidase / glutathione hydrolase: ggt.
- Glycine <=> L-Serine. 5,10-Methylenetetrahydrofolate + Glycine + H2O <=> Tetrahydrofolate + L-Serine (R00945, EC 2.1.2.1). Catalysed by glycine hydroxymethyltransferase: glyA (CKCBHOJB_00437), glyA1 (CKCBHOJB_01150).
